# Terpenoid backbone biosynthesis - Pediococcus parvulus
KEGG pathway ppau00900
Organism: Pediococcus parvulus (Prokaryotes > Bacteria > Bacilli > Pediococcus)
The steps and any description are KEGG's general ones. This genome's genes are matched to them by orthology.
Only part of this genome's gene assignments is listed here.
Class: Metabolism > Metabolism of terpenoids and polyketides

Terpenoids, also known as isoprenoids, are a large class of natural products consisting of isoprene (C5) units. There are two biosynthetic pathways, the mevalonate pathway and the non-mevalonate pathway or the MEP/DOXP pathway, for the terpenoid building blocks: isopentenyl diphosphate (IPP) and dimethylallyl diphosphate (DMAPP). The action of prenyltransferases then generates higher-order building blocks: geranyl diphosphate (GPP), farsenyl diphosphate (FPP), and geranylgeranyl diphosphate (GGPP), which are the precursors of monoterpenoids (C10), sesquiterpenoids (C15), and diterpenoids (C20), respectively. Condensation of these building blocks gives rise to the precursors of sterols (C30) and carotenoids (C40). The MEP/DOXP pathway is absent in higher animals and fungi, but in green plants the MEP/DOXP and mevalonate pathways co-exist in separate cellular compartments. The MEP/DOXP pathway, operating in the plastids, is responsible for the formation of essential oil monoterpenes and linalyl acetate, some sesquiterpenes, diterpenes, and carotenoids and phytol. The mevalonate pathway, operating in the cytosol, gives rise to triterpenes, sterols, and most sesquiterpenes.

Reactions
(R)-Mevalonate => (R)-5-Phosphomevalonate. ATP + (R)-Mevalonate <=> ADP + (R)-5-Phosphomevalonate (R02245, EC 2.7.1.36). Catalysed by mevalonate kinase: mvk (ABUE38_06455).
